Dimethylallyl diphosphate biosynthesis in Flavobacterium sandaracinum

Class: Isoprenoid biosynthesis. Proteins placed by automatic annotation (unreviewed entries).

Other members. Genes: E0F91_13025 (A0A4R5CRZ9)
